A KEGG organism pathway
Organism: Marinibacterium sp. SX1 (Prokaryotes > Bacteria > Alphaproteobacteria > Marinibacterium)
Derived from the reference map by orthology, which does not show that the pathway is active here.
Only part of this genome's gene assignments is listed here.

Genes
- dnaK (ACK3BB_03545): molecular chaperone DnaK [K04043]
- groL (ACK3BB_08285): chaperonin GroEL [K04077; EC 5.6.1.7]

This pathway is Integrated stress response (ISR) signaling pathway - Marinibacterium sp. SX1.
KEGG pathway masx04156
Class: Cellular Processes > Cell growth and death
